One subsystem of EMBL GEMs Kitasatospora mediocidica KCTC 9733, a genome-scale metabolic model of Kitasatospora mediocidica KCTC 9733: 10 reactions and 10 genes.
The model file names no subsystems; reactions are grouped by the subsystem or pathway that their identifiers have in BiGG, VMH, KEGG or MetaCyc, so a group may be only a fragment of its pathway.

reaction | equation | compartment | EC | gene rule | PMID
Acetate kinase | Acetate + ATP ⇌ Acetyl phosphate + ADP | cytosol | 2.7.2.15 | WP_035797882.1 | -
Phosphotransacetylase | Acetyl-CoA + Phosphate ⇌ Acetyl phosphate + CoA | cytosol | 2.3.1.8 | WP_035797881.1 | -
Acetyl-CoA synthetase | Acetate + ATP + CoA → Acetyl-CoA + AMP + Diphosphate | cytosol | 6.2.1.1 | WP_035792507.1 or WP_035800061.1 | -
Acetaldehyde dehydrogenase (acetylating) | Acetaldehyde + CoA + NAD+ ⇌ Acetyl-CoA + H+ + NADH | cytosol | 1.2.1.10 | WP_035803412.1 | -
Aldose reductase (acetol) | Acetol + H+ + NADPH → (S)-Propane-1,2-diol + NADP+ | cytosol | - | - | -
D-Lactaldehyde NAD+ oxidoreductase (glutathione-formylating) | Reduced glutathione + D-Lactaldehyde + NAD+ ⇌ H+ + (R)-S-Lactoylglutathione + NADH | cytosol | - | WP_035805859.1 | -
Pyruvate flavodoxin oxidoreductase | CoA + H+ + Pyruvate + Flavodoxin (oxidized) - obsolete → Acetyl-CoA + CO2 + Flavodoxin (reduced) - obsolete | cytosol | 1.2.7.-, 1.2.7.1 | WP_035805768.1 and WP_051967485.1 | -
Pyruvate decarboxylase | H+ + Pyruvate → Acetaldehyde + CO2 | cytosol | 4.1.1.1 | WP_035805859.1 | -
Alcohol dehydrogenase  reverse rxn  acetaldehyde   ethanol | Acetaldehyde + H+ + NADH → Ethanol + NAD+ | cytosol | 1.1.1.71 | WP_035803539.1 | -
Alcohol dehydrogenase (ethanol) | Ethanol + NAD+ ⇌ Acetaldehyde + H+ + NADH | cytosol | 1.1.1.71 | WP_035805859.1 or WP_051965543.1 | -

Genes: WP_035803412.1, WP_035797882.1, WP_035792507.1, WP_035800061.1, WP_035803539.1, WP_035805859.1, WP_051965543.1, WP_035805768.1, WP_051967485.1, WP_035797881.1

Subsystem: Pyruvate metabolism